Organism: Streptomyces seoulensis. Proteins placed by automatic annotation (unreviewed entries).

Sub-pathway: carbamoyl phosphate from L-arginine
Step 1 of 2: arginine deiminase (EC 3.5.3.6). Genes: arcA (D0Z67_22765, A0A4P6TYN8)
  L-arginine + H2O = L-citrulline + NH4(+) [RHEA:19597]

Pathway: L-arginine degradation via ADI pathway (amino-acid degradation) in Streptomyces seoulensis.
